Riboflavin biosynthesis in Burkholderia thailandensis E264

Class: Cofactor biosynthesis. Proteins placed by automatic annotation (unreviewed entries).

Sub-pathway: 2-hydroxy-3-oxobutyl phosphate from D-ribulose 5-phosphate
Step 1 of 1: 3,4-dihydroxy-2-butanone-4-phosphate synthase (EC 4.1.99.12). Genes: ribB (BTH_I1531, Q2SYC3), ribB (BTH_I0595, Q2T0Z7)
  D-ribulose 5-phosphate = (2S)-2-hydroxy-3-oxobutyl phosphate + formate + H(+) [RHEA:18457]

Sub-pathway: 5-amino-6-(D-ribitylamino)uracil from GTP
Step 1 of 4: GTP cyclohydrolase II (EC 3.5.4.25). Genes: ribA (BTH_II1514, Q2T539), BTH_II1285 (Q2T5R8)
  GTP + 4 H2O = 2,5-diamino-6-hydroxy-4-(5-phosphoribosylamino)-pyrimidine + formate + 2 phosphate + 3 H(+) [RHEA:23704]
Step 2 of 4: diaminohydroxyphosphoribosylaminopyrimidine deaminase (EC 3.5.4.26); 5-amino-6-(5-phosphoribosylamino)uracil reductase (EC 1.1.1.193). Genes: ribD-1 (BTH_I1542, Q2SYB3), ribD-2 (BTH_II1281, Q2T5S2)
  2,5-diamino-6-hydroxy-4-(5-phosphoribosylamino)-pyrimidine + H2O + H(+) = 5-amino-6-(5-phospho-D-ribosylamino)uracil + NH4(+) [RHEA:21868]
  5-amino-6-(5-phospho-D-ribitylamino)uracil + NADP(+) = 5-amino-6-(5-phospho-D-ribosylamino)uracil + NADPH + H(+) [RHEA:17845]

Sub-pathway: riboflavin from 2-hydroxy-3-oxobutyl phosphate and 5-amino-6-(D-ribitylamino)uracil
Step 1 of 2: 6,7-dimethyl-8-ribityllumazine synthase (EC 2.5.1.78). Genes: ribH (BTH_I1530, Q2SYC4)
  (2S)-2-hydroxy-3-oxobutyl phosphate + 5-amino-6-(D-ribitylamino)uracil = 6,7-dimethyl-8-(1-D-ribityl)lumazine + phosphate + 2 H2O + H(+) [RHEA:26152]
